EMBL GEMs Frankia elaeagni BMG5 12: Lipids
Organism: Frankia elaeagni BMG5 12
5 reactions and 5 genes.
The model file names no subsystems; reactions are grouped by the subsystem or pathway that their identifiers have in BiGG, VMH, KEGG or MetaCyc, so a group may be only a fragment of its pathway.

1. Acetyl CoA C acyltransferase  decanoyl CoA (ACACT5r_1), EC 2.3.1.16
   Acetyl-CoA + Decanoyl CoA <=> 3-Oxododecanoyl-CoA + CoA  (cytosol)
   Genes: WP_018639144.1

2. Acetyl CoA C acyltransferase  dodecanoyl CoA (ACACT6r_1)
   Acetyl-CoA + Dodecanoyl CoA n C120CoA <=> 3-Oxotetradecanoyl-CoA + CoA  (cytosol)
   Genes: WP_018639144.1

3. Acyl CoA dehydrogenase  2 methylbutnoyl CoA (ACOAD20), EC 1.3.99.2
   O2 + 2 2-Methylbutanoyl-CoA => 2 H2O + 2 Trans-2-Methylbut-2-enoyl-CoA  (cytosol)
   Genes: WP_018636373.1 or WP_018640161.1

4. Acyl CoA dehydrogenase  decanoyl CoA (ACOAD4_1), EC 1.1.1, 1.3.99.3
   NAD+ + Decanoyl CoA <=> Trans-Dec-2-enoyl-CoA + H+ + NADH  (cytosol)
   Genes: WP_018635488.1 or WP_018640480.1

5. Acyl CoA dehydrogenase  dodecanoyl CoA (ACOAD5_1)
   NAD+ + Dodecanoyl CoA n C120CoA <=> H+ + NADH + Trans Dodec 2 enoyl CoA  (cytosol)
   Genes: WP_018635488.1 or WP_018640480.1

Genes: WP_018639144.1, WP_018636373.1, WP_018640161.1, WP_018635488.1, WP_018640480.1